Organism: Marispirochaeta aestuarii. Proteins placed by automatic annotation (unreviewed entries).

Sub-pathway: formate from pyruvate
Step 1 of 1: formate C-acetyltransferase (EC 2.3.1.54). Genes: B4O97_00850 (A0A1Y1S329)
  formate + acetyl-CoA = pyruvate + CoA [RHEA:11844]

Pathway: pyruvate fermentation (fermentation) in Marispirochaeta aestuarii.
